Organism: Utricularia gibba
Source: PlantRegMap
Method: promoter motif matches that lie in conserved elements or pass the FunTFBS conservation filter

Targets with a functional binding site (FunTFBS) (365):
Scf00432.g17575, Scf00900.g22596, Scf00656.g20532, Scf00124.g9622, Scf00389.g16796, Scf00793.g21809, Scf00005.g1009, Scf00080.g7372, Scf00115.g9182, Scf00010.g1617, Scf01273.g24369, Scf00069.g6747, Scf00157.g10921, Scf00015.g2216, Scf00326.g15541, Scf00637.g20322, Scf00745.g21365, Scf00058.g6069, Scf00787.g21758, Scf00785.g21737, Scf00113.g9103, Scf00048.g5309, Scf00023.g3107, Scf00074.g6974, Scf00003.g678,
Scf00087.g7748, Scf00382.g16673, Scf00013.g2059, Scf00080.g7371, Scf00169.g11373, Scf00126.g9737, Scf00853.g22278, Scf00021.g2889, Scf00221.g13017, Scf00021.g2974, Scf00004.g893, Scf00105.g8721, Scf00762.g21523, Scf00391.g16835, Scf00407.g17130, Scf01296.g24432, Scf00337.g15771, Scf00090.g7909, Scf00750.g21410, Scf00400.g17022, Scf00056.g5871, Scf00455.g17978, Scf00512.g18838, Scf00299.g14979, Scf00244.g13624,
Scf00080.g7340, Scf00011.g1747, Scf00845.g22205, Scf00013.g2035, Scf00192.g12047, Scf00191.g12020, Scf00487.g18473, Scf01024.g23325, Scf00175.g11556, Scf00068.g6669, Scf00994.g23167, Scf00974.g23051, Scf00024.g3227, Scf00001.g137, Scf00122.g9524, Scf00107.g8798, Scf00019.g2726, Scf00571.g19603, Scf01058.g23500, Scf00203.g12430, Scf00620.g20148, Scf00202.g12398, Scf00118.g9381, Scf00545.g19297, Scf00051.g5542,
Scf00268.g14243, Scf00011.g1763, Scf00303.g15078, Scf00312.g15235, Scf00056.g5899, Scf00414.g17263, Scf00017.g2409, Scf00066.g6540, Scf00517.g18920, Scf00037.g4403, Scf00582.g19742, Scf00248.g13731, Scf00032.g3986, Scf00160.g11064, Scf00946.g22873, Scf00586.g19792, Scf00188.g11918, Scf00004.g906, Scf00355.g16144, Scf00045.g5090, Scf00014.g2075, Scf00054.g5724, Scf00897.g22574, Scf00041.g4732, Scf01095.g23692,
Scf00106.g8754, Scf00105.g8746, Scf00162.g11126, Scf00536.g19164, Scf00023.g3156, Scf00375.g16516, Scf00520.g18978, Scf00015.g2217, Scf00010.g1593, Scf00238.g13513, Scf00052.g5599, Scf00212.g12737, Scf00009.g1551, Scf00203.g12449, Scf00041.g4794, Scf00035.g4269, Scf00058.g6063, Scf00002.g459, Scf00536.g19153, Scf00101.g8503, Scf00111.g9029, Scf00845.g22208, Scf00079.g7301, Scf00003.g670, Scf00005.g976,
Scf00363.g16317, Scf00776.g21659, Scf00126.g9746, Scf00372.g16468, Scf01088.g23662, Scf00170.g11428, Scf00474.g18260, Scf00110.g8933, Scf00057.g5982, Scf00035.g4216, Scf00658.g20554, Scf00038.g4501, Scf01003.g23206, Scf00030.g3826, Scf00194.g12133, Scf00297.g14934, Scf00002.g462, Scf00334.g15706, Scf00032.g3960, Scf00035.g4240, Scf00341.g15849, Scf00082.g7512, Scf00004.g773, Scf00049.g5385, Scf00626.g20205,
Scf00107.g8808, Scf00192.g12063, Scf00001.g138, Scf00043.g4959, Scf00089.g7872, Scf00110.g8934, Scf00013.g2047, Scf00851.g22257, Scf00505.g18750, Scf00781.g21699, Scf00051.g5549, Scf00838.g22141, Scf00248.g13729, Scf00617.g20121, Scf00124.g9644, Scf00909.g22648, Scf00237.g13471, Scf00340.g15837, Scf00276.g14432, Scf00004.g834, Scf00009.g1572, Scf00045.g5075, Scf00178.g11621, Scf00261.g14045, Scf00576.g19673,
Scf00047.g5258, Scf00150.g10654, Scf00105.g8725, Scf00586.g19791, Scf00787.g21760, Scf00002.g446, Scf01177.g24057, Scf00139.g10219, Scf00137.g10158, Scf00005.g963, Scf00019.g2657, Scf00160.g11049, Scf00029.g3710, Scf00022.g3011, Scf00020.g2799, Scf00448.g17847, Scf00039.g4539, Scf00407.g17135, Scf00035.g4266, Scf00060.g6209, Scf00303.g15083, Scf00839.g22149, Scf00009.g1550, Scf00117.g9320, Scf00117.g9319,
Scf00090.g7908, Scf00112.g9083, Scf00434.g17624, Scf00386.g16744, Scf00100.g8440, Scf00428.g17497, Scf00723.g21158, Scf00050.g5458, Scf00040.g4686, Scf00015.g2240, Scf00007.g1330, Scf00351.g16072, Scf00013.g1974, Scf00268.g14223, Scf00104.g8653, Scf00007.g1329, Scf00003.g599, Scf00028.g3537, Scf00031.g3881, Scf00343.g15876, Scf00612.g20079, Scf00885.g22484, Scf00086.g7693, Scf00572.g19624, Scf00035.g4205,
Scf00153.g10743, Scf00028.g3574, Scf00001.g286, Scf00060.g6211, Scf00190.g11977, Scf00179.g11647, Scf00532.g19102, Scf00010.g1618, Scf00039.g4581, Scf00002.g505, Scf00254.g13898, Scf00305.g15118, Scf00536.g19152, Scf00019.g2658, Scf00787.g21761, Scf00030.g3806, Scf00011.g1710, Scf00159.g10990, Scf00979.g23088, Scf00267.g14189, Scf00132.g9990, Scf00174.g11515, Scf00374.g16500, Scf00434.g17625, Scf00061.g6265,
Scf00020.g2832, Scf00128.g9815, Scf00118.g9362, Scf00561.g19463, Scf00568.g19563, Scf00606.g20020, Scf00102.g8595, Scf00897.g22581, Scf00050.g5494, Scf00036.g4336, Scf00144.g10400, Scf00336.g15748, Scf00392.g16848, Scf01220.g24207, Scf00360.g16251, Scf01202.g24147, Scf00020.g2850, Scf00292.g14811, Scf00107.g8805, Scf01297.g24434, Scf00342.g15870, Scf00021.g2972, Scf00002.g506, Scf00081.g7433, Scf00257.g13970,
Scf00323.g15470, Scf00115.g9183, Scf00357.g16189, Scf00006.g1147, Scf00192.g12070, Scf00002.g536, Scf00379.g16611, Scf00234.g13401, Scf00016.g2395, Scf00409.g17171, Scf00427.g17484, Scf00256.g13935, Scf01019.g23293, Scf00179.g11654, Scf00026.g3356, Scf00606.g20019, Scf00586.g19786, Scf00016.g2394, Scf00397.g16954, Scf00709.g21023, Scf00072.g6912, Scf00300.g15009, Scf00055.g5813, Scf00124.g9662, Scf00001.g288,
Scf00178.g11623, Scf00338.g15785, Scf00266.g14162, Scf00080.g7339, Scf01007.g23226, Scf00115.g9214, Scf00081.g7419, Scf00434.g17611, Scf00088.g7796, Scf00266.g14161, Scf00079.g7266, Scf00020.g2802, Scf00734.g21266, Scf00079.g7309, Scf00236.g13452, Scf00202.g12388, Scf00025.g3282, Scf00416.g17304, Scf00200.g12327, Scf00004.g784, Scf00086.g7692, Scf00018.g2573, Scf00775.g21640, Scf00045.g5049, Scf00028.g3528,
Scf00662.g20589, Scf00407.g17131, Scf00303.g15082, Scf00001.g291, Scf00023.g3108, Scf00509.g18799, Scf00002.g482, Scf00106.g8775, Scf00520.g18970, Scf00410.g17182, Scf00412.g17225, Scf00504.g18720, Scf00191.g12008, Scf00079.g7286, Scf00001.g320, Scf00010.g1684, Scf00028.g3576, Scf00012.g1873, Scf00606.g20018, Scf00115.g9225, Scf00504.g18721, Scf00034.g4192, Scf00657.g20538, Scf00206.g12556, Scf00043.g4881,
Scf00087.g7749, Scf00126.g9717, Scf00361.g16270, Scf00004.g774, Scf00074.g6992, Scf00838.g22133, Scf00602.g19966, Scf00051.g5550, Scf00745.g21366, Scf00051.g5548, Scf00564.g19497, Scf00279.g14496, Scf00177.g11574, Scf00655.g20514, Scf00823.g22029

Targets with a motif in a conserved element (910):
Scf00001.g100, Scf00001.g105, Scf00001.g108, Scf00001.g116, Scf00001.g171, Scf00001.g226, Scf00001.g231, Scf00001.g254, Scf00001.g273, Scf00001.g294, Scf00001.g79, Scf00002.g452, Scf00002.g474, Scf00002.g527, Scf00002.g551, Scf00002.g567, Scf00002.g570, Scf00003.g606, Scf00003.g613, Scf00003.g656, Scf00003.g667, Scf00003.g677, Scf00003.g679, Scf00003.g698, Scf00003.g708,
Scf00003.g728, Scf00004.g753, Scf00004.g792, Scf00004.g800, Scf00004.g811, Scf00004.g832, Scf00004.g864, Scf00004.g887, Scf00004.g917, Scf00005.g1045, Scf00005.g1052, Scf00005.g1053, Scf00005.g934, Scf00005.g941, Scf00005.g942, Scf00005.g967, Scf00005.g990, Scf00005.g999, Scf00006.g1069, Scf00006.g1107, Scf00006.g1160, Scf00006.g1186, Scf00006.g1189, Scf00006.g1190, Scf00007.g1207,
Scf00007.g1213, Scf00007.g1258, Scf00007.g1264, Scf00007.g1274, Scf00007.g1316, Scf00007.g1334, Scf00008.g1343, Scf00008.g1363, Scf00008.g1397, Scf00008.g1404, Scf00008.g1405, Scf00008.g1422, Scf00008.g1429, Scf00008.g1431, Scf00008.g1473, Scf00009.g1479, Scf00009.g1485, Scf00009.g1487, Scf00009.g1496, Scf00009.g1506, Scf00009.g1549, Scf00009.g1555, Scf00009.g1557, Scf00009.g1569, Scf00009.g1578,
Scf00009.g1579, Scf00010.g1589, Scf00010.g1630, Scf00010.g1644, Scf00010.g1645, Scf00010.g1667, Scf00010.g1704, Scf00011.g1722, Scf00011.g1764, Scf00011.g1784, Scf00011.g1800, Scf00011.g1816, Scf00012.g1841, Scf00012.g1880, Scf00012.g1908, Scf00013.g1948, Scf00013.g1949, Scf00014.g2062, Scf00014.g2147, Scf00015.g2174, Scf00015.g2175, Scf00015.g2220, Scf00015.g2243, Scf00015.g2266, Scf00016.g2303,
Scf00017.g2442, Scf00017.g2463, Scf00017.g2496, Scf00018.g2572, Scf00018.g2608, Scf00018.g2617, Scf00018.g2618, Scf00019.g2646, Scf00019.g2652, Scf00019.g2695, Scf00019.g2705, Scf00019.g2706, Scf00019.g2713, Scf00019.g2717, Scf00019.g2735, Scf00019.g2751, Scf00019.g2752, Scf00020.g2753, Scf00020.g2803, Scf00020.g2820, Scf00020.g2836, Scf00021.g2868, Scf00021.g2977, Scf00022.g3069, Scf00023.g3078,
Scf00023.g3132, Scf00024.g3168, Scf00024.g3179, Scf00024.g3213, Scf00024.g3228, Scf00024.g3237, Scf00025.g3271, Scf00025.g3274, Scf00025.g3310, Scf00025.g3338, Scf00026.g3350, Scf00026.g3399, Scf00027.g3431, Scf00027.g3447, Scf00027.g3455, Scf00027.g3473, Scf00027.g3480, Scf00027.g3508, Scf00028.g3524, Scf00028.g3530, Scf00028.g3546, Scf00028.g3561, Scf00028.g3564, Scf00028.g3565, Scf00028.g3571,
Scf00028.g3572, Scf00028.g3573, Scf00028.g3626, Scf00029.g3634, Scf00029.g3697, Scf00029.g3715, Scf00029.g3716, Scf00029.g3729, Scf00030.g3759, Scf00030.g3782, Scf00030.g3798, Scf00030.g3799, Scf00030.g3809, Scf00030.g3816, Scf00030.g3822, Scf00030.g3823, Scf00031.g3867, Scf00031.g3880, Scf00031.g3895, Scf00031.g3896, Scf00031.g3902, Scf00031.g3919, Scf00031.g3920, Scf00032.g3959, Scf00032.g3973,
Scf00033.g4092, Scf00033.g4093, Scf00034.g4112, Scf00034.g4134, Scf00034.g4138, Scf00034.g4141, Scf00034.g4155, Scf00034.g4167, Scf00034.g4174, Scf00035.g4209, Scf00035.g4247, Scf00035.g4268, Scf00036.g4313, Scf00037.g4406, Scf00037.g4407, Scf00037.g4410, Scf00038.g4463, Scf00038.g4471, Scf00038.g4479, Scf00038.g4491, Scf00038.g4503, Scf00038.g4509, Scf00038.g4513, Scf00039.g4577, Scf00041.g4720,
Scf00041.g4721, Scf00042.g4810, Scf00042.g4829, Scf00042.g4839, Scf00042.g4867, Scf00042.g4869, Scf00043.g4895, Scf00043.g4939, Scf00043.g4944, Scf00044.g5017, Scf00044.g5042, Scf00045.g5070, Scf00045.g5097, Scf00045.g5100, Scf00046.g5178, Scf00046.g5182, Scf00046.g5201, Scf00047.g5224, Scf00048.g5285, Scf00048.g5288, Scf00049.g5404, Scf00050.g5440, Scf00051.g5502, Scf00051.g5539, Scf00051.g5541,
Scf00051.g5547, Scf00052.g5631, Scf00053.g5644, Scf00053.g5660, Scf00053.g5664, Scf00053.g5673, Scf00053.g5685, Scf00053.g5703, Scf00054.g5740, Scf00055.g5800, Scf00055.g5806, Scf00055.g5810, Scf00055.g5849, Scf00055.g5850, Scf00056.g5884, Scf00056.g5929, Scf00056.g5936, Scf00058.g6019, Scf00058.g6026, Scf00060.g6195, Scf00060.g6207, Scf00060.g6210, Scf00061.g6263, Scf00062.g6333, Scf00063.g6358,
Scf00063.g6369, Scf00063.g6416, Scf00063.g6417, Scf00064.g6456, Scf00064.g6462, Scf00064.g6463, Scf00064.g6464, Scf00066.g6575, Scf00066.g6584, Scf00067.g6619, Scf00067.g6622, Scf00067.g6640, Scf00068.g6653, Scf00068.g6702, Scf00068.g6703, Scf00068.g6709, Scf00069.g6729, Scf00069.g6762, Scf00069.g6763, Scf00069.g6766, Scf00069.g6767, Scf00069.g6774, Scf00071.g6845, Scf00072.g6869, Scf00072.g6876,
Scf00072.g6880, Scf00072.g6884, Scf00072.g6888, Scf00072.g6904, Scf00073.g6928, Scf00073.g6940, Scf00074.g6972, Scf00074.g6987, Scf00074.g6990, Scf00075.g7067, Scf00076.g7091, Scf00076.g7092, Scf00076.g7123, Scf00076.g7124, Scf00077.g7187, Scf00078.g7209, Scf00078.g7227, Scf00078.g7228, Scf00078.g7252, Scf00079.g7302, Scf00080.g7327, Scf00080.g7332, Scf00080.g7342, Scf00080.g7346, Scf00080.g7373,
Scf00080.g7374, Scf00081.g7423, Scf00082.g7452, Scf00082.g7474, Scf00082.g7479, Scf00082.g7483, Scf00082.g7510, Scf00082.g7515, Scf00082.g7516, Scf00083.g7535, Scf00084.g7627, Scf00086.g7672, Scf00086.g7673, Scf00086.g7674, Scf00086.g7685, Scf00086.g7690, Scf00087.g7765, Scf00089.g7848, Scf00089.g7868, Scf00089.g7878, Scf00090.g7899, Scf00090.g7900, Scf00090.g7939, Scf00090.g7948, Scf00090.g7949,
Scf00092.g8037, Scf00092.g8043, Scf00092.g8049, Scf00093.g8059, Scf00093.g8075, Scf00093.g8076, Scf00093.g8094, Scf00094.g8161, Scf00095.g8194, Scf00096.g8238, Scf00096.g8239, Scf00096.g8243, Scf00096.g8272, Scf00097.g8319, Scf00097.g8330, Scf00098.g8375, Scf00098.g8376, Scf00098.g8383, Scf00100.g8431, Scf00100.g8472, Scf00101.g8516, Scf00101.g8531, Scf00103.g8618, Scf00103.g8625, Scf00103.g8630,
Scf00104.g8670, Scf00105.g8716, Scf00105.g8719, Scf00105.g8734, Scf00105.g8739, Scf00106.g8764, Scf00107.g8787, Scf00107.g8795, Scf00108.g8843, Scf00108.g8861, Scf00108.g8866, Scf00108.g8874, Scf00110.g8951, Scf00111.g9015, Scf00112.g9064, Scf00113.g9100, Scf00114.g9140, Scf00114.g9146, Scf00114.g9147, Scf00115.g9179, Scf00115.g9193, Scf00117.g9292, Scf00117.g9302, Scf00117.g9303, Scf00118.g9370,
Scf00120.g9459, Scf00120.g9464, Scf00120.g9465, Scf00121.g9499, Scf00121.g9501, Scf00122.g9519, Scf00122.g9540, Scf00122.g9541, Scf00122.g9564, Scf00124.g9631, Scf00125.g9664, Scf00125.g9690, Scf00126.g9713, Scf00126.g9714, Scf00126.g9715, Scf00126.g9720, Scf00126.g9731, Scf00126.g9744, Scf00127.g9752, Scf00130.g9901, Scf00131.g9944, Scf00132.g9982, Scf00132.g9996, Scf00133.g10048, Scf00134.g10074,
Scf00137.g10155, Scf00137.g10156, Scf00137.g10162, Scf00139.g10216, Scf00139.g10217, Scf00139.g10221, Scf00140.g10264, Scf00140.g10265, Scf00140.g10266, Scf00140.g10267, Scf00140.g10276, Scf00140.g10279, Scf00141.g10318, Scf00141.g10319, Scf00142.g10345, Scf00143.g10385, Scf00144.g10397, Scf00144.g10407, Scf00144.g10408, Scf00145.g10434, Scf00145.g10446, Scf00145.g10447, Scf00146.g10475, Scf00147.g10512, Scf00148.g10544,
Scf00149.g10593, Scf00149.g10594, Scf00150.g10637, Scf00151.g10680, Scf00153.g10738, Scf00153.g10745, Scf00153.g10753, Scf00153.g10767, Scf00155.g10807, Scf00156.g10845, Scf00156.g10857, Scf00158.g10957, Scf00158.g10968, Scf00159.g10973, Scf00159.g10999, Scf00159.g11000, Scf00160.g11026, Scf00160.g11043, Scf00160.g11051, Scf00160.g11052, Scf00161.g11065, Scf00162.g11116, Scf00162.g11133, Scf00162.g11135, Scf00162.g11136,
Scf00163.g11150, Scf00163.g11177, Scf00167.g11295, Scf00168.g11343, Scf00169.g11391, Scf00170.g11396, Scf00170.g11398, Scf00173.g11509, Scf00173.g11510, Scf00174.g11526, Scf00178.g11615, Scf00178.g11626, Scf00179.g11661, Scf00180.g11683, Scf00181.g11711, Scf00183.g11752, Scf00185.g11802, Scf00185.g11829, Scf00186.g11840, Scf00186.g11856, Scf00186.g11857, Scf00187.g11904, Scf00190.g11964, Scf00190.g11965, Scf00190.g11966,
Scf00190.g12003, Scf00194.g12129, Scf00195.g12143, Scf00195.g12152, Scf00195.g12153, Scf00195.g12168, Scf00196.g12212, Scf00197.g12225, Scf00197.g12230, Scf00197.g12252, Scf00198.g12282, Scf00198.g12283, Scf00199.g12300, Scf00199.g12301, Scf00201.g12381, Scf00202.g12416, Scf00203.g12442, Scf00207.g12584, Scf00207.g12587, Scf00208.g12604, Scf00208.g12612, Scf00211.g12686, Scf00211.g12698, Scf00211.g12700, Scf00213.g12756,
Scf00213.g12757, Scf00213.g12758, Scf00213.g12780, Scf00213.g12781, Scf00216.g12862, Scf00217.g12901, Scf00218.g12926, Scf00218.g12952, Scf00221.g13003, Scf00221.g13014, Scf00221.g13021, Scf00222.g13047, Scf00226.g13144, Scf00226.g13150, Scf00226.g13151, Scf00227.g13172, Scf00227.g13177, Scf00227.g13185, Scf00229.g13231, Scf00229.g13234, Scf00229.g13246, Scf00231.g13302, Scf00232.g13335, Scf00232.g13345, Scf00233.g13351,
Scf00234.g13390, Scf00234.g13391, Scf00234.g13392, Scf00234.g13395, Scf00238.g13509, Scf00241.g13573, Scf00241.g13576, Scf00244.g13638, Scf00246.g13684, Scf00246.g13704, Scf00247.g13711, Scf00248.g13722, Scf00249.g13762, Scf00250.g13787, Scf00252.g13827, Scf00253.g13854, Scf00253.g13855, Scf00253.g13864, Scf00254.g13884, Scf00255.g13907, Scf00255.g13920, Scf00258.g13981, Scf00260.g14035, Scf00260.g14041, Scf00261.g14063,
Scf00265.g14155, Scf00266.g14166, Scf00267.g14197, Scf00267.g14198, Scf00267.g14201, Scf00268.g14225, Scf00268.g14229, Scf00269.g14257, Scf00270.g14284, Scf00271.g14301, Scf00273.g14347, Scf00273.g14348, Scf00275.g14396, Scf00277.g14464, Scf00278.g14479, Scf00278.g14490, Scf00282.g14582, Scf00285.g14652, Scf00286.g14687, Scf00286.g14695, Scf00287.g14711, Scf00287.g14713, Scf00288.g14736, Scf00288.g14737, Scf00288.g14740,
Scf00290.g14757, Scf00290.g14759, Scf00290.g14766, Scf00290.g14767, Scf00290.g14774, Scf00290.g14783, Scf00290.g14784, Scf00290.g14785, Scf00290.g14789, Scf00293.g14837, Scf00295.g14873, Scf00295.g14880, Scf00295.g14883, Scf00296.g14907, Scf00296.g14908, Scf00299.g14984, Scf00303.g15069, Scf00305.g15110, Scf00306.g15133, Scf00307.g15171, Scf00307.g15172, Scf00309.g15206, Scf00313.g15244, Scf00313.g15250, Scf00313.g15254,
Scf00313.g15255, Scf00318.g15372, Scf00321.g15436, Scf00321.g15440, Scf00323.g15475, Scf00332.g15660, Scf00333.g15680, Scf00335.g15719, Scf00337.g15764, Scf00338.g15780, Scf00338.g15782, Scf00340.g15806, Scf00340.g15817, Scf00340.g15826, Scf00341.g15843, Scf00341.g15847, Scf00341.g15852, Scf00341.g15857, Scf00346.g15942, Scf00346.g15943, Scf00347.g15964, Scf00348.g15983, Scf00349.g16005, Scf00351.g16059, Scf00352.g16075,
Scf00352.g16088, Scf00353.g16098, Scf00353.g16106, Scf00353.g16107, Scf00353.g16111, Scf00353.g16112, Scf00355.g16154, Scf00356.g16167, Scf00357.g16186, Scf00358.g16208, Scf00362.g16292, Scf00363.g16313, Scf00367.g16359, Scf00367.g16369, Scf00367.g16371, Scf00371.g16447, Scf00374.g16508, Scf00376.g16541, Scf00377.g16567, Scf00377.g16568, Scf00380.g16625, Scf00384.g16718, Scf00390.g16805, Scf00390.g16817, Scf00392.g16854,
Scf00394.g16886, Scf00394.g16897, Scf00395.g16909, Scf00398.g16979, Scf00400.g17021, Scf00404.g17079, Scf00404.g17082, Scf00407.g17128, Scf00409.g17177, Scf00411.g17208, Scf00414.g17255, Scf00415.g17283, Scf00417.g17327, Scf00418.g17342, Scf00419.g17349, Scf00419.g17363, Scf00421.g17385, Scf00422.g17400, Scf00422.g17406, Scf00425.g17443, Scf00425.g17450, Scf00429.g17521, Scf00432.g17570, Scf00434.g17618, Scf00434.g17626,
Scf00435.g17628, Scf00435.g17629, Scf00437.g17666, Scf00438.g17686, Scf00439.g17706, Scf00441.g17732, Scf00443.g17759, Scf00444.g17792, Scf00445.g17801, Scf00447.g17841, Scf00450.g17894, Scf00453.g17935, Scf00454.g17946, Scf00454.g17947, Scf00456.g17989, Scf00458.g18022, Scf00467.g18150, Scf00467.g18155, Scf00468.g18176, Scf00468.g18177, Scf00471.g18219, Scf00477.g18302, Scf00477.g18303, Scf00481.g18358, Scf00482.g18389,
Scf00483.g18412, Scf00486.g18462, Scf00488.g18500, Scf00488.g18504, Scf00488.g18507, Scf00490.g18540, Scf00490.g18541, Scf00493.g18572, Scf00500.g18673, Scf00500.g18683, Scf00508.g18774, Scf00510.g18817, Scf00510.g18818, Scf00514.g18874, Scf00519.g18948, Scf00526.g19027, Scf00530.g19067, Scf00530.g19068, Scf00531.g19079, Scf00533.g19117, Scf00535.g19141, Scf00535.g19142, Scf00536.g19159, Scf00537.g19171, Scf00537.g19175,
Scf00540.g19211, Scf00540.g19213, Scf00540.g19218, Scf00540.g19219, Scf00541.g19226, Scf00541.g19234, Scf00549.g19332, Scf00550.g19347, Scf00553.g19382, Scf00564.g19511, Scf00564.g19513, Scf00565.g19518, Scf00568.g19555, Scf00570.g19588, Scf00572.g19618, Scf00574.g19653, Scf00575.g19663, Scf00576.g19679, Scf00577.g19694, Scf00586.g19796, Scf00587.g19802, Scf00588.g19808, Scf00590.g19839, Scf00591.g19855, Scf00592.g19861,
Scf00592.g19862, Scf00599.g19928, Scf00602.g19964, Scf00603.g19980, Scf00604.g19996, Scf00616.g20108, Scf00619.g20142, Scf00623.g20173, Scf00624.g20187, Scf00627.g20212, Scf00627.g20215, Scf00635.g20309, Scf00636.g20312, Scf00638.g20329, Scf00639.g20339, Scf00641.g20363, Scf00641.g20369, Scf00642.g20378, Scf00642.g20379, Scf00647.g20428, Scf00650.g20466, Scf00655.g20509, Scf00657.g20536, Scf00661.g20581, Scf00661.g20584,
Scf00665.g20620, Scf00668.g20654, Scf00670.g20673, Scf00671.g20683, Scf00678.g20740, Scf00681.g20757, Scf00687.g20793, Scf00687.g20796, Scf00687.g20797, Scf00687.g20798, Scf00687.g20803, Scf00693.g20864, Scf00695.g20890, Scf00696.g20896, Scf00699.g20929, Scf00701.g20951, Scf00704.g20977, Scf00715.g21074, Scf00720.g21123, Scf00721.g21138, Scf00730.g21233, Scf00731.g21235, Scf00732.g21251, Scf00733.g21259, Scf00742.g21333,
Scf00742.g21335, Scf00743.g21351, Scf00744.g21361, Scf00748.g21391, Scf00750.g21411, Scf00760.g21505, Scf00762.g21520, Scf00767.g21569, Scf00769.g21592, Scf00769.g21593, Scf00771.g21612, Scf00771.g21613, Scf00776.g21658, Scf00780.g21684, Scf00786.g21755, Scf00787.g21762, Scf00794.g21812, Scf00796.g21835, Scf00798.g21848, Scf00807.g21930, Scf00809.g21941, Scf00812.g21957, Scf00813.g21968, Scf00817.g22002, Scf00818.g22006,
Scf00825.g22048, Scf00828.g22072, Scf00830.g22082, Scf00831.g22088, Scf00840.g22158, Scf00845.g22204, Scf00846.g22215, Scf00847.g22228, Scf00848.g22232, Scf00861.g22317, Scf00870.g22377, Scf00870.g22378, Scf00873.g22406, Scf00880.g22453, Scf00880.g22454, Scf00885.g22486, Scf00888.g22500, Scf00889.g22509, Scf00892.g22534, Scf00892.g22540, Scf00894.g22550, Scf00897.g22582, Scf00899.g22586, Scf00902.g22607, Scf00903.g22617,
Scf00906.g22626, Scf00909.g22649, Scf00911.g22669, Scf00921.g22737, Scf00927.g22773, Scf00928.g22779, Scf00943.g22858, Scf00946.g22876, Scf00947.g22883, Scf00948.g22890, Scf00954.g22935, Scf00958.g22964, Scf00959.g22967, Scf00968.g23025, Scf00968.g23027, Scf00970.g23035, Scf00976.g23064, Scf00978.g23076, Scf00981.g23101, Scf00982.g23108, Scf00989.g23145, Scf01001.g23194, Scf01011.g23246, Scf01015.g23267, Scf01029.g23351,
Scf01029.g23352, Scf01034.g23378, Scf01037.g23396, Scf01037.g23398, Scf01038.g23402, Scf01038.g23403, Scf01041.g23419, Scf01076.g23603, Scf01082.g23625, Scf01085.g23651, Scf01099.g23711, Scf01102.g23725, Scf01112.g23767, Scf01133.g23861, Scf01138.g23890, Scf01155.g23981, Scf01170.g24029, Scf01182.g24069, Scf01183.g24072, Scf01202.g24146, Scf01205.g24157, Scf01215.g24193, Scf01221.g24213, Scf01230.g24240, Scf01256.g24317,
Scf01260.g24332, Scf01261.g24338, Scf01268.g24357, Scf01272.g24368, Scf01275.g24380, Scf01276.g24382, Scf01282.g24401, Scf01282.g24403, Scf01294.g24423, Scf01302.g24445

Regulon: Scf00039.g4593 targets
